Organism: Bos taurus

Inferred computationally, by protein orthology, from the curated human pathway; names of forms and residue numbers follow that pathway's proteins.

Steps:

(1) PRKCI phosphorylates ELF3
Reaction: ELF3 + ATP => phospho-ELF3 + ADP
Compartment: nucleoplasm
Catalyst: PRKCI, protein serine/threonine kinase activity (EC 2.7.11.-)
Where:
  phospho-ELF3: with O-phospho-L-serine at 68
PMID: 26977885

Genes (2): ELF3, PRKCI

These steps make up the pathway: Pre-NOTCH Transcription and Translation
Reactome R-BTA-1912408

Part of: Pre-NOTCH Expression and Processing

PMID: 11187898, 8878478, 20080834, 9693032, 19714243, 10545110, 1425352, 17540598, 17823410, 17554337, 17540599, 20351093, 21602795, 21551231, 20495621, 19773441, 1831692, 7698746, 20805998, 1764995, 16773578, 19723635